Organism: Domibacillus iocasae. Proteins placed by automatic annotation (unreviewed entries).

Sub-pathway: 2-hydroxy-3-oxobutyl phosphate from D-ribulose 5-phosphate
Step 1 of 1: 3,4-dihydroxy-2-butanone-4-phosphate synthase (EC 4.1.99.12); GTP cyclohydrolase II (EC 3.5.4.25). Genes: ribBA (BA724_02770, A0A1E7DRW4)
  D-ribulose 5-phosphate = (2S)-2-hydroxy-3-oxobutyl phosphate + formate + H(+) [RHEA:18457]
  GTP + 4 H2O = 2,5-diamino-6-hydroxy-4-(5-phosphoribosylamino)-pyrimidine + formate + 2 phosphate + 3 H(+) [RHEA:23704]

Sub-pathway: 5-amino-6-(D-ribitylamino)uracil from GTP
Step 2 of 4: diaminohydroxyphosphoribosylaminopyrimidine deaminase (EC 3.5.4.26); 5-amino-6-(5-phosphoribosylamino)uracil reductase (EC 1.1.1.193). Genes: BA724_02780 (A0A1E7DRP8)
  2,5-diamino-6-hydroxy-4-(5-phosphoribosylamino)-pyrimidine + H2O + H(+) = 5-amino-6-(5-phospho-D-ribosylamino)uracil + NH4(+) [RHEA:21868]
  5-amino-6-(5-phospho-D-ribitylamino)uracil + NADP(+) = 5-amino-6-(5-phospho-D-ribosylamino)uracil + NADPH + H(+) [RHEA:17845]

Sub-pathway: riboflavin from 2-hydroxy-3-oxobutyl phosphate and 5-amino-6-(D-ribitylamino)uracil
Step 1 of 2: 6,7-dimethyl-8-ribityllumazine synthase (EC 2.5.1.78). Genes: ribH (BA724_02765, A0A1E7DRN7)
  (2S)-2-hydroxy-3-oxobutyl phosphate + 5-amino-6-(D-ribitylamino)uracil = 6,7-dimethyl-8-(1-D-ribityl)lumazine + phosphate + 2 H2O + H(+) [RHEA:26152]

Not placed at a step:
Other members. Genes: BA724_10005 (A0A1E7DNE1)

Pathway: riboflavin biosynthesis (cofactor biosynthesis) in Domibacillus iocasae.
